A KEGG organism pathway
Organism: Sphingobacterium zhuxiongii (Prokaryotes > Bacteria > Bacteroidota > Sphingobacterium)
Projected from a reference pathway through KEGG orthologs, so not all of it need apply to this organism.

## Genes
GFH32_13375: phosphopyruvate hydratase [K01689; EC 4.2.1.11]
pnp (GFH32_02220): polyribonucleotide nucleotidyltransferase [K00962; EC 2.7.7.8]
GFH32_00635: DEAD/DEAH box helicase [K11927; EC 5.6.2.7]
GFH32_02995: DEAD/DEAH box helicase [K11927; EC 5.6.2.7]
rnr (GFH32_12715): ribonuclease R [K12573; EC 3.1.13.1]
GFH32_12945: DEAD/DEAH box helicase [K05592; EC 5.6.2.7]
recQ (GFH32_09865): DNA helicase RecQ [K03654; EC 5.6.2.4]
GFH32_13805: RecQ family ATP-dependent DNA helicase [K03654; EC 5.6.2.4]
GFH32_04620: transcription termination factor Rho [K03628]
rny (GFH32_06680): ribonuclease Y [K18682; EC 3.1.-.-]
pfkA (GFH32_01375): 6-phosphofructokinase [K00850; EC 2.7.1.11]
pfkA (GFH32_05310): 6-phosphofructokinase [K00850; EC 2.7.1.11]
dnaK (GFH32_15845): molecular chaperone DnaK [K04043]
groL (GFH32_16350): chaperonin GroEL [K04077; EC 5.6.1.7]
ppk1 (GFH32_10535): polyphosphate kinase 1 [K00937; EC 2.7.4.1]

Name of this pathway: RNA degradation - Sphingobacterium zhuxiongii
KEGG pathway sphe03018
Class: Genetic Information Processing > Folding, sorting and degradation

The correct processing, quality control and turnover of cellular RNA molecules are critical to many aspects in the expression of genetic information. In eukaryotes, two major pathways of mRNA decay exist and both pathways are initiated by poly(A) shortening of the mRNA. In the 5' to 3' pathway, this is followed by decapping which then permits the 5' to 3' exonucleolytic degradation of transcripts. In the 3' to 5' pathway, the exosome, a large multisubunit complex, plays a key role. The exosome exists in archaeal cells, too. In bacteria, endoribonuclease E, a key enzyme involved in RNA decay and processing, organizes a protein complex called degradosome. RNase E or R interacts with the phosphate-dependent exoribonuclease polynucleotide phosphorylase, DEAD-box helicases, and additional factors in the RNA-degrading complex.
